CDP-diacylglycerol biosynthesis in Massilia glaciei

Class: Phospholipid metabolism. Proteins placed by automatic annotation (unreviewed entries).

Sub-pathway: CDP-diacylglycerol from sn-glycerol 3-phosphate
Step 3 of 3: phosphatidate cytidylyltransferase (EC 2.7.7.41). Genes: C7C56_017125 (A0A2U2HI02)
  a 1,2-diacyl-sn-glycero-3-phosphate + CTP + H(+) = a CDP-1,2-diacyl-sn-glycerol + diphosphate [RHEA:16229]
